Solute transport > channels > VIC superfamily > voltage-gated calcium cation channel (TPC)
Physcomitrium patens, MapMan bin assignment (MapMan store resource 542)

Identifier: 24.3.2.1
Parent bin: Solute transport > channels > VIC superfamily

Genes assigned to this bin (10):
pp3c1_28370v3.1 pp3c18_10190v3.1 pp3c1_6270v3.1 pp3c14_20770v3.1 pp3c3_16950v3.1 pp3c15_12230v3.1 pp3c21_11410v3.1 pp3c2_10230v3.1 pp3c1_6272v3.1 pp3c19_18680v3.1
